# Thiamine metabolism - Loxodonta africana (African savanna elephant)
KEGG pathway lav00730
Organism: Loxodonta africana (African savanna elephant) (Eukaryotes > Animals > Mammals > Proboscidea)
Genes are placed on KEGG's reference pathway by orthology. The organism may not use every step.
Class: Metabolism > Metabolism of cofactors and vitamins

[Reactions]
- Thiamin monophosphate => Thiamine. Thiamin monophosphate + H2O <=> Thiamine + Orthophosphate (R02135, EC 3.1.3.1, 3.1.3.2). Catalysed by alkaline phosphatase: ALPI (100665433), ALPL (100669862); low molecular weight phosphotyrosine protein phosphatase: ACP1 (100658212).
- Thiamine => Thiamin diphosphate. ATP + Thiamine <=> AMP + Thiamin diphosphate (R00619, EC 2.7.6.2). Catalysed by thiamine pyrophosphokinase: TPK1 (100657195).
- Thiamin diphosphate => Thiamin monophosphate. Thiamin diphosphate + H2O <=> Thiamin monophosphate + Orthophosphate (R00615, EC 3.6.1.15). Catalysed by nucleoside-triphosphatase: NTPCR (100661911).
- Thiamin triphosphate => Thiamin diphosphate. Thiamin triphosphate + H2O <=> Thiamin diphosphate + Orthophosphate (R00618, EC 3.6.1.28). Catalysed by thiamine-triphosphatase: THTPA (100675702).
- Thiamin diphosphate => Thiamin triphosphate. Thiamin diphosphate + ADP <=> Thiamin triphosphate + AMP (R11319, EC 2.7.4.3). Catalysed by adenylate kinase: AK7 (100653831), AK1 (100657810), 100659768, AK4 (100666361), AK2 (100670540), AK5 (100671564), AK8 (100675360).
- [Enzyme]-cysteine + L-Cysteine => [Enzyme]-S-sulfanylcysteine. [Enzyme]-cysteine + L-Cysteine <=> [Enzyme]-S-sulfanylcysteine + L-Alanine (R07460, EC 2.8.1.7). Catalysed by cysteine desulfurase: NFS1 (100669761).
